Organism: Gammaproteobacteria bacterium LSUCC0057. Proteins placed by automatic annotation (unreviewed entries).

Member: enoyl-[acyl-carrier-protein] reductase (NADH) (EC 1.3.1.9); trans-2-enoyl-CoA reductase (NAD(+)) (EC 1.3.1.44). Genes: fabV (E3W66_03790, A0A4Y8UJT7)
  a 2,3-saturated acyl-[ACP] + NAD(+) = a (2E)-enoyl-[ACP] + NADH + H(+) [RHEA:10240]
  a 2,3-saturated acyl-CoA + NAD(+) = a (2E)-enoyl-CoA + NADH + H(+) [RHEA:18177]
Member: beta-ketoacyl-[acyl-carrier-protein] synthase III (EC 2.3.1.180). Genes: fabH (E3W66_02725, A0A4Y8UNL4)
  malonyl-[ACP] + acetyl-CoA + H(+) = 3-oxobutanoyl-[ACP] + CO2 + CoA [RHEA:12080]
Member: 3-hydroxyacyl-[acyl-carrier-protein] dehydratase (EC 4.2.1.59); trans-2-decenoyl-[acyl-carrier-protein] isomerase (EC 5.3.3.14). Genes: fabA (E3W66_04695, A0A4Y8UNG4)
  a (3R)-hydroxyacyl-[ACP] = a (2E)-enoyl-[ACP] + H2O [RHEA:13097]
  (3R)-hydroxydecanoyl-[ACP] = (2E)-decenoyl-[ACP] + H2O [RHEA:41860]
  (2E)-decenoyl-[ACP] = (3Z)-decenoyl-[ACP] [RHEA:23568]
Member: 3-oxoacyl-[acyl-carrier-protein] reductase (EC 1.1.1.100). Genes: fabG (E3W66_03080, A0A4Y8UNS7)
  a (3R)-hydroxyacyl-[ACP] + NADP(+) = a 3-oxoacyl-[ACP] + NADPH + H(+) [RHEA:17397]
Member: beta-ketoacyl-[acyl-carrier-protein] synthase I (EC 2.3.1.41). Genes: fabB (E3W66_04700, A0A4Y8UKC9)
  a fatty acyl-[ACP] + malonyl-[ACP] + H(+) = a 3-oxoacyl-[ACP] + holo-[ACP] + CO2 [RHEA:22836]
  (3Z)-decenoyl-[ACP] + malonyl-[ACP] + H(+) = 3-oxo-(5Z)-dodecenoyl-[ACP] + holo-[ACP] + CO2 [RHEA:54940]
Other members. Genes: E3W66_07275 (A0A4Y8UHY9), acpP (E3W66_03085, A0A4Y8UML9)

Pathway: fatty acid biosynthesis (lipid metabolism) in Gammaproteobacteria bacterium LSUCC0057.
